Cyanoamino acid metabolism - Komagataeibacter oboediens
KEGG pathway koi00460
Organism: Komagataeibacter oboediens (Prokaryotes > Bacteria > Alphaproteobacteria > Komagataeibacter)
The steps and any description are KEGG's general ones. This genome's genes are matched to them by orthology.
Class: Metabolism > Metabolism of other amino acids

Reactions:
  alpha-Aminopropiononitrile => Alanine. alpha-Aminopropiononitrile + 2 H2O <=> Alanine + Ammonia (R03542, EC 3.5.5.1). Catalysed by nitrilase: LV478_01220, LV478_00285.
  gamma-Amino-gamma-cyanobutanoate => Glutamate. gamma-Amino-gamma-cyanobutanoate + 2 H2O <=> Glutamate + Ammonia (R01887, EC 3.5.5.1). Catalysed by nitrilase: LV478_01220, LV478_00285.
  L-Asparagine => L-Aspartate. L-Asparagine + H2O <=> L-Aspartate + Ammonia (R00485, EC 3.5.1.1). Catalysed by L-asparaginase: LV478_18345.
  3-Cyano-L-alanine => gamma-Glutamyl-beta-cyanoalanine. 3-Cyano-L-alanine + L-Glutamate <=> gamma-Glutamyl-beta-cyanoalanine + H2O (R03970, EC 2.3.2.2). Catalysed by gamma-glutamyltranspeptidase / glutathione hydrolase: LV478_11260, ggt (LV478_13355), LV478_07985.
  3-Aminopropiononitrile => gamma-Glutamyl-beta-aminopropiononitrile. 3-Aminopropiononitrile + L-Glutamate <=> gamma-Glutamyl-beta-aminopropiononitrile + H2O (R03971, EC 2.3.2.2). Catalysed by gamma-glutamyltranspeptidase / glutathione hydrolase: LV478_11260, ggt, LV478_07985.
  Dhurrin => (S)-4-Hydroxymandelonitrile. Dhurrin + H2O <=> (S)-4-Hydroxymandelonitrile + beta-D-Glucose (R10035, EC 3.2.1.21). Catalysed by beta-glucosidase: LV478_07555, bglX (LV478_08205).
  Glycine <=> L-Serine. 5,10-Methylenetetrahydrofolate + Glycine + H2O <=> Tetrahydrofolate + L-Serine (R00945, EC 2.1.2.1). Catalysed by glycine hydroxymethyltransferase: LV478_15925.
  Prunasin => Mandelonitrile. Prunasin + H2O <=> Mandelonitrile + D-Glucose (R02558, EC 3.2.1.21). Catalysed by beta-glucosidase: LV478_07555, bglX.
  Amygdalin => Prunasin. Prunasin + D-Glucose <=> Amygdalin + H2O (R02985, EC 3.2.1.21). Catalysed by beta-glucosidase: LV478_07555, bglX.
  Lotaustralin => (2R)-2-Hydroxy-2-methylbutanenitrile. Lotaustralin + H2O <=> (2R)-2-Hydroxy-2-methylbutanenitrile + beta-D-Glucose (R10039, EC 3.2.1.21). Catalysed by beta-glucosidase: LV478_07555, bglX.
  Linamarin => Acetone cyanohydrin. Linamarin + H2O <=> Acetone cyanohydrin + beta-D-Glucose (R10040, EC 3.2.1.21). Catalysed by beta-glucosidase: LV478_07555, bglX.
